UMP biosynthesis via salvage pathway in Aspergillus alliaceus

Class: Pyrimidine metabolism. Proteins placed by automatic annotation (unreviewed entries).

Sub-pathway: UMP from uridine
Step 1 of 1: uridine/cytidine kinase (EC 2.7.1.48). Genes: URK1 (ETB97_010777, A0A8H6AFX9)
  uridine + ATP = UMP + ADP + H(+) [RHEA:16825]
  cytidine + ATP = CMP + ADP + H(+) [RHEA:24674]
